One subsystem of AGORA2 Alcaligenes faecalis ZD02, a genome-scale metabolic model of Alcaligenes faecalis ZD02, version 2.01: 128 reactions and 39 genes (part 2 of 2).

70. 8-methyl-3-oxo-decanoyl-ACPNADP+ oxidoreductase, EC 1.1.1.100
   8-methyl-3-oxo-decanoyl-ACP + H+ + NADPH <-> 8-methyl-3-hydroxy-decanoyl-ACP + NADP+  (cytosol)
   Genes: Alcaligenes_faecalis_ZD02__.RAST.CDS.1114 or Alcaligenes_faecalis_ZD02__.RAST.CDS.1403 or Alcaligenes_faecalis_ZD02__.RAST.CDS.3759 or Alcaligenes_faecalis_ZD02__.RAST.CDS.122 or Alcaligenes_faecalis_ZD02__.RAST.CDS.123 or Alcaligenes_faecalis_ZD02__.RAST.CDS.677 or Alcaligenes_faecalis_ZD02__.RAST.CDS.1121 or Alcaligenes_faecalis_ZD02__.RAST.CDS.2402 or Alcaligenes_faecalis_ZD02__.RAST.CDS.3200 or Alcaligenes_faecalis_ZD02__.RAST.CDS.2084 or Alcaligenes_faecalis_ZD02__.RAST.CDS.3395 or Alcaligenes_faecalis_ZD02__.RAST.CDS.1015 or Alcaligenes_faecalis_ZD02__.RAST.CDS.2908
   MetaNetX MNXR27642

71. 8-methyl-3-hydroxy-decanoyl-ACP hydro-lyase, EC 4.2.1.59
   8-methyl-3-hydroxy-decanoyl-ACP -> 8-methyl-trans-dec-2-enoyl-ACP + H2O  (cytosol)
   MetaNetX MNXR27643

72. 8-methyl-trans-dec-2-enoyl-ACPNAD+ oxidoreductase (A-specific), EC 1.3.1.9
   8-methyl-trans-dec-2-enoyl-ACP + H+ + NADH -> 8-methyl-decanoyl-ACP + NAD+  (cytosol)
   Genes: Alcaligenes_faecalis_ZD02__.RAST.CDS.2933
   MetaNetX MNXR27709

73. 8-methyl-decanoyl-ACPmalonyl-[acyl-carrier-protein] C-acyltransferase (decarboxylating), EC 2.3.1.41
   8-methyl-decanoyl-ACP + H+ + Malonyl-[acyl-carrier protein] -> 10-methyl-3-oxo-dodecanoyl-ACP + acyl carrier protein + CO2  (cytosol)
   Genes: Alcaligenes_faecalis_ZD02__.RAST.CDS.679 and Alcaligenes_faecalis_ZD02__.RAST.CDS.675
   MetaNetX MNXR47557

74. 10-methyl-3-oxo-dodecanoyl-ACPNADP+ oxidoreductase, EC 1.1.1.100
   10-methyl-3-oxo-dodecanoyl-ACP + H+ + NADPH <-> 10-methyl-3-hydroxy-dodecanoyl-ACP + NADP+  (cytosol)
   Genes: Alcaligenes_faecalis_ZD02__.RAST.CDS.1121 or Alcaligenes_faecalis_ZD02__.RAST.CDS.123 or Alcaligenes_faecalis_ZD02__.RAST.CDS.677 or Alcaligenes_faecalis_ZD02__.RAST.CDS.122 or Alcaligenes_faecalis_ZD02__.RAST.CDS.3759 or Alcaligenes_faecalis_ZD02__.RAST.CDS.2402 or Alcaligenes_faecalis_ZD02__.RAST.CDS.3200 or Alcaligenes_faecalis_ZD02__.RAST.CDS.1403 or Alcaligenes_faecalis_ZD02__.RAST.CDS.1114 or Alcaligenes_faecalis_ZD02__.RAST.CDS.2908 or Alcaligenes_faecalis_ZD02__.RAST.CDS.2084 or Alcaligenes_faecalis_ZD02__.RAST.CDS.1015 or Alcaligenes_faecalis_ZD02__.RAST.CDS.3395
   MetaNetX MNXR27646

75. 10-methyl-3-hydroxy-dodecanoyl-ACP hydro-lyase, EC 4.2.1.59
   10-methyl-3-hydroxy-dodecanoyl-ACP -> 10-methyl-trans-dodec-2-enoyl-ACP + H2O  (cytosol)
   MetaNetX MNXR27647

76. 10-methyl-trans-dodec-2-enoyl-ACPNAD+ oxidoreductase (A-specific), EC 1.3.1.9
   10-methyl-trans-dodec-2-enoyl-ACP + H+ + NADH -> 10-methyl-dodecanoyl-ACP + NAD+  (cytosol)
   Genes: Alcaligenes_faecalis_ZD02__.RAST.CDS.2933
   MetaNetX MNXR27710

77. 4-methyl-pentanoyl-ACPmalonyl-[acyl-carrier-protein] C-acyltransferase (decarboxylating), EC 2.3.1.41
   4-methyl-pentanoyl-ACP + H+ + Malonyl-[acyl-carrier protein] -> 6-methyl-3-oxo-heptanoyl-ACP + acyl carrier protein + CO2  (cytosol)
   Genes: Alcaligenes_faecalis_ZD02__.RAST.CDS.675 and Alcaligenes_faecalis_ZD02__.RAST.CDS.679
   MetaNetX MNXR47569

78. 6-methyl-3-oxo-heptanoyl-ACPNADP+ oxidoreductase, EC 1.1.1.100
   6-methyl-3-oxo-heptanoyl-ACP + H+ + NADPH <-> 6-methyl-3-hydroxy-heptanoyl-ACP + NADP+  (cytosol)
   Genes: Alcaligenes_faecalis_ZD02__.RAST.CDS.1114 or Alcaligenes_faecalis_ZD02__.RAST.CDS.1403 or Alcaligenes_faecalis_ZD02__.RAST.CDS.3200 or Alcaligenes_faecalis_ZD02__.RAST.CDS.2402 or Alcaligenes_faecalis_ZD02__.RAST.CDS.3759 or Alcaligenes_faecalis_ZD02__.RAST.CDS.122 or Alcaligenes_faecalis_ZD02__.RAST.CDS.677 or Alcaligenes_faecalis_ZD02__.RAST.CDS.123 or Alcaligenes_faecalis_ZD02__.RAST.CDS.1121 or Alcaligenes_faecalis_ZD02__.RAST.CDS.3395 or Alcaligenes_faecalis_ZD02__.RAST.CDS.1015 or Alcaligenes_faecalis_ZD02__.RAST.CDS.2084 or Alcaligenes_faecalis_ZD02__.RAST.CDS.2908
   MetaNetX MNXR27688

79. 3-oxoacyl-[acyl-carrier-protein] synthase (n-C6:0), EC 2.3.1.41
   Butyryl-ACP (n-C4:0ACP) + H+ + Malonyl-[acyl-carrier protein] -> 3-Oxohexanoyl-[acyl-carrier protein] + acyl carrier protein + CO2  (cytosol)
   Genes: Alcaligenes_faecalis_ZD02__.RAST.CDS.679 and Alcaligenes_faecalis_ZD02__.RAST.CDS.675
   MetaNetX MNXR81385

80. 3-oxoacyl-[acyl-carrier-protein] reductase (n-C6:0), EC 1.1.1.100
   3-Oxohexanoyl-[acyl-carrier protein] + H+ + NADPH <-> (R)-3-Hydroxyhexanoyl-[acyl-carrier protein] + NADP+  (cytosol)
   Genes: Alcaligenes_faecalis_ZD02__.RAST.CDS.1403 or Alcaligenes_faecalis_ZD02__.RAST.CDS.1114 or Alcaligenes_faecalis_ZD02__.RAST.CDS.123 or Alcaligenes_faecalis_ZD02__.RAST.CDS.677 or Alcaligenes_faecalis_ZD02__.RAST.CDS.1121 or Alcaligenes_faecalis_ZD02__.RAST.CDS.3759 or Alcaligenes_faecalis_ZD02__.RAST.CDS.122 or Alcaligenes_faecalis_ZD02__.RAST.CDS.3200 or Alcaligenes_faecalis_ZD02__.RAST.CDS.2402 or Alcaligenes_faecalis_ZD02__.RAST.CDS.2084 or Alcaligenes_faecalis_ZD02__.RAST.CDS.1015 or Alcaligenes_faecalis_ZD02__.RAST.CDS.3395 or Alcaligenes_faecalis_ZD02__.RAST.CDS.2908
   MetaNetX MNXR68190

81. 3-hydroxyacyl-[acyl-carrier-protein] dehydratase (n-C6:0), EC 4.2.1.59
   (R)-3-Hydroxyhexanoyl-[acyl-carrier protein] -> H2O + trans-Hex-2-enoyl-[acyl-carrier protein]  (cytosol)
   MetaNetX MNXR68177

82. enoyl-[acyl-carrier-protein] reductase (NADH) (n-C6:0), EC 1.3.1.9
   H+ + NADH + trans-Hex-2-enoyl-[acyl-carrier protein] -> Hexanoyl-ACP (n-C6:0ACP) + NAD+  (cytosol)
   Genes: Alcaligenes_faecalis_ZD02__.RAST.CDS.2933
   MetaNetX MNXR68780

83. 3-oxoacyl-[acyl-carrier-protein] synthase (n-C8:0), EC 2.3.1.41
   H+ + Hexanoyl-ACP (n-C6:0ACP) + Malonyl-[acyl-carrier protein] -> 3-Oxooctanoyl-[acyl-carrier protein] + acyl carrier protein + CO2  (cytosol)
   Genes: Alcaligenes_faecalis_ZD02__.RAST.CDS.675 and Alcaligenes_faecalis_ZD02__.RAST.CDS.679
   MetaNetX MNXR81386

84. 3-oxoacyl-[acyl-carrier-protein] reductase (n-C8:0), EC 1.1.1.100
   3-Oxooctanoyl-[acyl-carrier protein] + H+ + NADPH <-> (R)-3-Hydroxyoctanoyl-[acyl-carrier protein] + NADP+  (cytosol)
   Genes: Alcaligenes_faecalis_ZD02__.RAST.CDS.1403 or Alcaligenes_faecalis_ZD02__.RAST.CDS.1114 or Alcaligenes_faecalis_ZD02__.RAST.CDS.677 or Alcaligenes_faecalis_ZD02__.RAST.CDS.1121 or Alcaligenes_faecalis_ZD02__.RAST.CDS.123 or Alcaligenes_faecalis_ZD02__.RAST.CDS.122 or Alcaligenes_faecalis_ZD02__.RAST.CDS.3759 or Alcaligenes_faecalis_ZD02__.RAST.CDS.2402 or Alcaligenes_faecalis_ZD02__.RAST.CDS.3200 or Alcaligenes_faecalis_ZD02__.RAST.CDS.2084 or Alcaligenes_faecalis_ZD02__.RAST.CDS.1015 or Alcaligenes_faecalis_ZD02__.RAST.CDS.3395 or Alcaligenes_faecalis_ZD02__.RAST.CDS.2908
   MetaNetX MNXR68191

85. 3-hydroxyacyl-[acyl-carrier-protein] dehydratase (n-C8:0), EC 4.2.1.59
   (R)-3-Hydroxyoctanoyl-[acyl-carrier protein] -> H2O + trans-Oct-2-enoyl-[acyl-carrier protein]  (cytosol)
   MetaNetX MNXR68178

86. enoyl-[acyl-carrier-protein] reductase (NADH) (n-C8:0), EC 1.3.1.9
   H+ + NADH + trans-Oct-2-enoyl-[acyl-carrier protein] -> NAD+ + Octanoyl-ACP (n-C8:0ACP)  (cytosol)
   Genes: Alcaligenes_faecalis_ZD02__.RAST.CDS.2933
   MetaNetX MNXR68782

87. 6-methyl-heptanoyl-ACPmalonyl-[acyl-carrier-protein] C-acyltransferase (decarboxylating), EC 2.3.1.41
   6-methyl-heptanoyl-ACP + H+ + Malonyl-[acyl-carrier protein] -> 8-methyl-3-oxo-nonanoyl-ACP + acyl carrier protein + CO2  (cytosol)
   Genes: Alcaligenes_faecalis_ZD02__.RAST.CDS.679 and Alcaligenes_faecalis_ZD02__.RAST.CDS.675
   MetaNetX MNXR47570

88. 8-methyl-3-oxo-nonanoyl-ACPNADP+ oxidoreductase, EC 1.1.1.100
   8-methyl-3-oxo-nonanoyl-ACP + H+ + NADPH <-> 8-methyl-3-hydroxy-nonanoyl-ACP + NADP+  (cytosol)
   Genes: Alcaligenes_faecalis_ZD02__.RAST.CDS.1403 or Alcaligenes_faecalis_ZD02__.RAST.CDS.1114 or Alcaligenes_faecalis_ZD02__.RAST.CDS.3200 or Alcaligenes_faecalis_ZD02__.RAST.CDS.2402 or Alcaligenes_faecalis_ZD02__.RAST.CDS.677 or Alcaligenes_faecalis_ZD02__.RAST.CDS.123 or Alcaligenes_faecalis_ZD02__.RAST.CDS.1121 or Alcaligenes_faecalis_ZD02__.RAST.CDS.122 or Alcaligenes_faecalis_ZD02__.RAST.CDS.3759 or Alcaligenes_faecalis_ZD02__.RAST.CDS.1015 or Alcaligenes_faecalis_ZD02__.RAST.CDS.3395 or Alcaligenes_faecalis_ZD02__.RAST.CDS.2084 or Alcaligenes_faecalis_ZD02__.RAST.CDS.2908
   MetaNetX MNXR27692

89. 8-methyl-nonanoyl-ACPmalonyl-[acyl-carrier-protein] C-acyltransferase (decarboxylating), EC 2.3.1.41
   8-methyl-nonanoyl-ACP + H+ + Malonyl-[acyl-carrier protein] -> 10-methyl-3-oxo-undecanoyl-ACP + acyl carrier protein + CO2  (cytosol)
   Genes: Alcaligenes_faecalis_ZD02__.RAST.CDS.679 and Alcaligenes_faecalis_ZD02__.RAST.CDS.675
   MetaNetX MNXR47571

90. 10-methyl-3-oxo-undecanoyl-ACPNADP+ oxidoreductase, EC 1.1.1.100
   10-methyl-3-oxo-undecanoyl-ACP + H+ + NADPH <-> 10-methyl-3-hydroxy-undecanoyl-ACP + NADP+  (cytosol)
   Genes: Alcaligenes_faecalis_ZD02__.RAST.CDS.2908 or Alcaligenes_faecalis_ZD02__.RAST.CDS.2084 or Alcaligenes_faecalis_ZD02__.RAST.CDS.1015 or Alcaligenes_faecalis_ZD02__.RAST.CDS.3395 or Alcaligenes_faecalis_ZD02__.RAST.CDS.677 or Alcaligenes_faecalis_ZD02__.RAST.CDS.1121 or Alcaligenes_faecalis_ZD02__.RAST.CDS.123 or Alcaligenes_faecalis_ZD02__.RAST.CDS.3759 or Alcaligenes_faecalis_ZD02__.RAST.CDS.122 or Alcaligenes_faecalis_ZD02__.RAST.CDS.2402 or Alcaligenes_faecalis_ZD02__.RAST.CDS.3200 or Alcaligenes_faecalis_ZD02__.RAST.CDS.1403 or Alcaligenes_faecalis_ZD02__.RAST.CDS.1114
   MetaNetX MNXR27696

91. beta-ketoacyl-ACP synthase, EC 2.3.1.41
   Acetyl-ACP + H+ + Malonyl-[acyl-carrier protein] -> acyl carrier protein + Acetoacetyl-ACP + CO2  (cytosol)
   Genes: Alcaligenes_faecalis_ZD02__.RAST.CDS.679 and Alcaligenes_faecalis_ZD02__.RAST.CDS.675
   MetaNetX MNXR83172

92. 3-oxoacyl-[acyl-carrier-protein] reductase (n-C4:0), EC 1.1.1.100
   Acetoacetyl-ACP + H+ + NADPH <-> (3R)-3-Hydroxyacyl-[acyl-carrier protein] + NADP+  (cytosol)
   Genes: Alcaligenes_faecalis_ZD02__.RAST.CDS.3200 or Alcaligenes_faecalis_ZD02__.RAST.CDS.2402 or Alcaligenes_faecalis_ZD02__.RAST.CDS.3759 or Alcaligenes_faecalis_ZD02__.RAST.CDS.122 or Alcaligenes_faecalis_ZD02__.RAST.CDS.1121 or Alcaligenes_faecalis_ZD02__.RAST.CDS.123 or Alcaligenes_faecalis_ZD02__.RAST.CDS.677 or Alcaligenes_faecalis_ZD02__.RAST.CDS.1114 or Alcaligenes_faecalis_ZD02__.RAST.CDS.1403 or Alcaligenes_faecalis_ZD02__.RAST.CDS.2908 or Alcaligenes_faecalis_ZD02__.RAST.CDS.3395 or Alcaligenes_faecalis_ZD02__.RAST.CDS.1015 or Alcaligenes_faecalis_ZD02__.RAST.CDS.2084
   MetaNetX MNXR74285

93. 3-hydroxyacyl-[acyl-carrier-protein] dehydratase (n-C4:0), EC 4.2.1.59
   (3R)-3-Hydroxyacyl-[acyl-carrier protein] -> But-2-enoyl-[acyl-carrier protein] + H2O  (cytosol)
   MetaNetX MNXR71008

94. enoyl-[acyl-carrier-protein] reductase (NADH) (n-C4:0), EC 1.3.1.9
   But-2-enoyl-[acyl-carrier protein] + H+ + NADH -> Butyryl-ACP (n-C4:0ACP) + NAD+  (cytosol)
   Genes: Alcaligenes_faecalis_ZD02__.RAST.CDS.2933

95. 12-methyl-trans-tridec-2-enoyl-ACPNAD+ oxidoreductase (A-specific), EC 1.3.1.9
   12-methyl-trans-tridec-2-enoyl-ACP + H+ + NADH -> 12-methyl-tridecanoyl-ACP + NAD+  (cytosol)
   Genes: Alcaligenes_faecalis_ZD02__.RAST.CDS.2933
   MetaNetX MNXR27723

96. 14-methyl-trans-pentadec-2-enoyl-ACPNAD+ oxidoreductase (A-specific), EC 1.3.1.9
   14-methyl-trans-pentadec-2-enoyl-ACP + H+ + NADH -> 14-methyl-pentadecanoyl-ACP + NAD+  (cytosol)
   Genes: Alcaligenes_faecalis_ZD02__.RAST.CDS.2933
   MetaNetX MNXR27724

97. 4-methyl-trans-pent-2-enoyl-ACPNAD+ oxidoreductase (A-specific), EC 1.3.1.9
   4-methyl-trans-pent-2-enoyl-ACP + H+ + NADH -> 4-methyl-pentanoyl-ACP + NAD+  (cytosol)
   Genes: Alcaligenes_faecalis_ZD02__.RAST.CDS.2933
   MetaNetX MNXR27719

98. 6-methyl-trans-hept-2-enoyl-ACPNAD+ oxidoreductase (A-specific), EC 1.3.1.9
   6-methyl-trans-hept-2-enoyl-ACP + H+ + NADH -> 6-methyl-heptanoyl-ACP + NAD+  (cytosol)
   Genes: Alcaligenes_faecalis_ZD02__.RAST.CDS.2933
   MetaNetX MNXR27720

99. 8-methyl-trans-non-2-enoyl-ACPNAD+ oxidoreductase (A-specific), EC 1.3.1.9
   8-methyl-trans-non-2-enoyl-ACP + H+ + NADH -> 8-methyl-nonanoyl-ACP + NAD+  (cytosol)
   Genes: Alcaligenes_faecalis_ZD02__.RAST.CDS.2933
   MetaNetX MNXR27721

100. 3-hydroxyacyl-CoA dehydratase (3-hydroxyisobutyryl-CoA), EC 4.2.1.17
   2-Methylprop-2-enoyl-CoA + H2O -> (S)-3-Hydroxyisobutyryl-CoA  (cytosol)
   Genes: Alcaligenes_faecalis_ZD02__.RAST.CDS.2145 or Alcaligenes_faecalis_ZD02__.RAST.CDS.2238 or Alcaligenes_faecalis_ZD02__.RAST.CDS.2120 or Alcaligenes_faecalis_ZD02__.RAST.CDS.2898 or Alcaligenes_faecalis_ZD02__.RAST.CDS.2903 or Alcaligenes_faecalis_ZD02__.RAST.CDS.1313 or Alcaligenes_faecalis_ZD02__.RAST.CDS.456 or Alcaligenes_faecalis_ZD02__.RAST.CDS.277 or Alcaligenes_faecalis_ZD02__.RAST.CDS.1781 or Alcaligenes_faecalis_ZD02__.RAST.CDS.2596 or Alcaligenes_faecalis_ZD02__.RAST.CDS.1888 or Alcaligenes_faecalis_ZD02__.RAST.CDS.2468 or Alcaligenes_faecalis_ZD02__.RAST.CDS.1516
   MetaNetX MNXR32870

101. 3-hydroxyacyl-CoA ((R)-3-hydroxybutanoyl-CoA), EC 4.2.1.55
   (R)-3-hydroxybutanoyl-CoA(4-) <-> crotonoyl-CoA(4-) + H2O  (cytosol)
   MetaNetX MNXR154

102. 3-hydroxyacyl-CoA dehydratase (3-hydroxybutanoyl-CoA), EC 4.2.1.17
   (S)-3-hydroxybutanoyl-CoA(4-) <-> crotonoyl-CoA(4-) + H2O  (cytosol)
   Genes: Alcaligenes_faecalis_ZD02__.RAST.CDS.1313 or Alcaligenes_faecalis_ZD02__.RAST.CDS.2903 or Alcaligenes_faecalis_ZD02__.RAST.CDS.2898 or Alcaligenes_faecalis_ZD02__.RAST.CDS.456 or Alcaligenes_faecalis_ZD02__.RAST.CDS.2120 or Alcaligenes_faecalis_ZD02__.RAST.CDS.2145 or Alcaligenes_faecalis_ZD02__.RAST.CDS.2238 or Alcaligenes_faecalis_ZD02__.RAST.CDS.2468 or Alcaligenes_faecalis_ZD02__.RAST.CDS.1516 or Alcaligenes_faecalis_ZD02__.RAST.CDS.1888 or Alcaligenes_faecalis_ZD02__.RAST.CDS.2596 or Alcaligenes_faecalis_ZD02__.RAST.CDS.277 or Alcaligenes_faecalis_ZD02__.RAST.CDS.1781
   MetaNetX MNXR1863

103. 2-Methylprop-2-enoyl-CoA (2-Methylbut-2-enoyl-CoA), EC 4.2.1.17
   2-methylcrotonoyl-CoA(4-) + H2O <-> (2S,3S)-3-hydroxy-2-methylbutanoyl-CoA(4-)  (cytosol)
   Genes: Alcaligenes_faecalis_ZD02__.RAST.CDS.2238 or Alcaligenes_faecalis_ZD02__.RAST.CDS.2145 or Alcaligenes_faecalis_ZD02__.RAST.CDS.2120 or Alcaligenes_faecalis_ZD02__.RAST.CDS.2903 or Alcaligenes_faecalis_ZD02__.RAST.CDS.456 or Alcaligenes_faecalis_ZD02__.RAST.CDS.2898 or Alcaligenes_faecalis_ZD02__.RAST.CDS.1313 or Alcaligenes_faecalis_ZD02__.RAST.CDS.1781 or Alcaligenes_faecalis_ZD02__.RAST.CDS.277 or Alcaligenes_faecalis_ZD02__.RAST.CDS.2596 or Alcaligenes_faecalis_ZD02__.RAST.CDS.1888 or Alcaligenes_faecalis_ZD02__.RAST.CDS.2468 or Alcaligenes_faecalis_ZD02__.RAST.CDS.1516
   MetaNetX MNXR1873

104. 3-hydroxyacyl-CoA dehydrogenase (2-Methylacetoacetyl-CoA), EC 1.1.1.35
   (2S,3S)-3-hydroxy-2-methylbutanoyl-CoA(4-) + NAD+ <-> 2-methylacetoacetyl-CoA(4-) + H+ + NADH  (cytosol)
   Genes: (Alcaligenes_faecalis_ZD02__.RAST.CDS.1778 or Alcaligenes_faecalis_ZD02__.RAST.CDS.2238 or Alcaligenes_faecalis_ZD02__.RAST.CDS.3368 or Alcaligenes_faecalis_ZD02__.RAST.CDS.2468) and unknown gene
   MetaNetX MNXR2909

105. Fatty-Acid- Coenzyme A Ligase (Tetradecanoate), EC 6.2.1.3
   ATP + CoA + tetradecanoate (n-C14:0) -> AMP + Diphosphate + Tetradecanoyl-CoA (n-C14:0CoA)  (cytosol)
   Genes: Alcaligenes_faecalis_ZD02__.RAST.CDS.2124 or Alcaligenes_faecalis_ZD02__.RAST.CDS.1927 or Alcaligenes_faecalis_ZD02__.RAST.CDS.1116 or Alcaligenes_faecalis_ZD02__.RAST.CDS.1337 or Alcaligenes_faecalis_ZD02__.RAST.CDS.1951 or Alcaligenes_faecalis_ZD02__.RAST.CDS.2234 or Alcaligenes_faecalis_ZD02__.RAST.CDS.276 or Alcaligenes_faecalis_ZD02__.RAST.CDS.2087

106. C160 Fatty Acid Activation, EC 6.2.1.3
   ATP + CoA + Hexadecanoate (n-C16:0) -> AMP + Palmitoyl-CoA (n-C16:0CoA) + Diphosphate  (cytosol)
   Genes: Alcaligenes_faecalis_ZD02__.RAST.CDS.1337 or Alcaligenes_faecalis_ZD02__.RAST.CDS.276 or Alcaligenes_faecalis_ZD02__.RAST.CDS.2234 or Alcaligenes_faecalis_ZD02__.RAST.CDS.1951 or Alcaligenes_faecalis_ZD02__.RAST.CDS.2087 or Alcaligenes_faecalis_ZD02__.RAST.CDS.2124 or Alcaligenes_faecalis_ZD02__.RAST.CDS.1927 or Alcaligenes_faecalis_ZD02__.RAST.CDS.1116

107. Fatty-Acid- Coenzyme A Ligase (Hexadecenoate)
   ATP + CoA + Hexadecenoate (n-C16:1) <-> AMP + Hexadecenoyl-CoA (n-C16:1CoA) + Diphosphate  (cytosol)
   Genes: Alcaligenes_faecalis_ZD02__.RAST.CDS.1116 or Alcaligenes_faecalis_ZD02__.RAST.CDS.1927 or Alcaligenes_faecalis_ZD02__.RAST.CDS.2124 or Alcaligenes_faecalis_ZD02__.RAST.CDS.2087 or Alcaligenes_faecalis_ZD02__.RAST.CDS.1951 or Alcaligenes_faecalis_ZD02__.RAST.CDS.2234 or Alcaligenes_faecalis_ZD02__.RAST.CDS.276 or Alcaligenes_faecalis_ZD02__.RAST.CDS.1337
   MetaNetX MNXR99156

108. C180 Fatty Acid Activation, EC 6.2.1.3
   ATP + CoA + octadecanoate (n-C18:0) -> AMP + Diphosphate + Stearoyl-CoA (n-C18:0CoA)  (cytosol)
   Genes: Alcaligenes_faecalis_ZD02__.RAST.CDS.1116 or Alcaligenes_faecalis_ZD02__.RAST.CDS.1927 or Alcaligenes_faecalis_ZD02__.RAST.CDS.2124 or Alcaligenes_faecalis_ZD02__.RAST.CDS.2087 or Alcaligenes_faecalis_ZD02__.RAST.CDS.1951 or Alcaligenes_faecalis_ZD02__.RAST.CDS.2234 or Alcaligenes_faecalis_ZD02__.RAST.CDS.276 or Alcaligenes_faecalis_ZD02__.RAST.CDS.1337

109. C181 Fatty Acid Activation, EC 6.2.1.3
   ATP + CoA + octadecenoate (n-C18:1) -> AMP + Octadecenoyl-CoA (n-C18:1CoA) + Diphosphate  (cytosol)
   Genes: Alcaligenes_faecalis_ZD02__.RAST.CDS.1951 or Alcaligenes_faecalis_ZD02__.RAST.CDS.2234 or Alcaligenes_faecalis_ZD02__.RAST.CDS.276 or Alcaligenes_faecalis_ZD02__.RAST.CDS.1337 or Alcaligenes_faecalis_ZD02__.RAST.CDS.2087 or Alcaligenes_faecalis_ZD02__.RAST.CDS.2124 or Alcaligenes_faecalis_ZD02__.RAST.CDS.1116 or Alcaligenes_faecalis_ZD02__.RAST.CDS.1927

110. fatty-acid--CoA ligase (ANTEISO15), EC 6.2.1.3
   ATP + CoA + Fatty acid (Anteiso-C15:0) <-> fa4coa,Anteiso-C15:0 CoA Anteisopentadecanoyl-CoA + AMP + Diphosphate  (cytosol)
   Genes: Alcaligenes_faecalis_ZD02__.RAST.CDS.2087 or Alcaligenes_faecalis_ZD02__.RAST.CDS.1337 or Alcaligenes_faecalis_ZD02__.RAST.CDS.276 or Alcaligenes_faecalis_ZD02__.RAST.CDS.1951 or Alcaligenes_faecalis_ZD02__.RAST.CDS.2234 or Alcaligenes_faecalis_ZD02__.RAST.CDS.1927 or Alcaligenes_faecalis_ZD02__.RAST.CDS.1116 or Alcaligenes_faecalis_ZD02__.RAST.CDS.2124
   MetaNetX MNXR27602

111. fatty-acid--CoA ligase (ANTEISO17), EC 6.2.1.3
   ATP + CoA + Fatty acid (Anteiso-C17:0) <-> fa12coa,Anteiso-C17:0 CoA Anteisoheptadecanoyl-CoA + AMP + Diphosphate  (cytosol)
   Genes: Alcaligenes_faecalis_ZD02__.RAST.CDS.2124 or Alcaligenes_faecalis_ZD02__.RAST.CDS.1116 or Alcaligenes_faecalis_ZD02__.RAST.CDS.1927 or Alcaligenes_faecalis_ZD02__.RAST.CDS.1951 or Alcaligenes_faecalis_ZD02__.RAST.CDS.2234 or Alcaligenes_faecalis_ZD02__.RAST.CDS.276 or Alcaligenes_faecalis_ZD02__.RAST.CDS.1337 or Alcaligenes_faecalis_ZD02__.RAST.CDS.2087
   MetaNetX MNXR27605

112. fatty-acid--CoA ligase (ISO14), EC 6.2.1.3
   ATP + CoA + Fatty acid (Iso-C14:0) <-> AMP + fa1coa,Iso-C14:0 CoA Isotetradecanoyl-CoA + Diphosphate  (cytosol)
   Genes: Alcaligenes_faecalis_ZD02__.RAST.CDS.2124 or Alcaligenes_faecalis_ZD02__.RAST.CDS.1927 or Alcaligenes_faecalis_ZD02__.RAST.CDS.1116 or Alcaligenes_faecalis_ZD02__.RAST.CDS.1337 or Alcaligenes_faecalis_ZD02__.RAST.CDS.2234 or Alcaligenes_faecalis_ZD02__.RAST.CDS.1951 or Alcaligenes_faecalis_ZD02__.RAST.CDS.276 or Alcaligenes_faecalis_ZD02__.RAST.CDS.2087
   MetaNetX MNXR27601

113. fatty-acid--CoA ligase (ISO15), EC 6.2.1.3
   ATP + CoA + Fatty acid (Iso-C15:0) <-> AMP + fa3coa,Iso-C15:0 CoA Isopentadecanoyl-CoA + Diphosphate  (cytosol)
   Genes: Alcaligenes_faecalis_ZD02__.RAST.CDS.1951 or Alcaligenes_faecalis_ZD02__.RAST.CDS.2234 or Alcaligenes_faecalis_ZD02__.RAST.CDS.276 or Alcaligenes_faecalis_ZD02__.RAST.CDS.1337 or Alcaligenes_faecalis_ZD02__.RAST.CDS.2087 or Alcaligenes_faecalis_ZD02__.RAST.CDS.2124 or Alcaligenes_faecalis_ZD02__.RAST.CDS.1116 or Alcaligenes_faecalis_ZD02__.RAST.CDS.1927
   MetaNetX MNXR27603

114. fatty-acid--CoA ligase (ISO16), EC 6.2.1.3
   ATP + CoA + Fatty acid (iso-C16:0) <-> AMP + fa6coa,Iso-C16:0 CoA Isohexadecanoyl-CoA + Diphosphate  (cytosol)
   Genes: Alcaligenes_faecalis_ZD02__.RAST.CDS.2124 or Alcaligenes_faecalis_ZD02__.RAST.CDS.1116 or Alcaligenes_faecalis_ZD02__.RAST.CDS.1927 or Alcaligenes_faecalis_ZD02__.RAST.CDS.2234 or Alcaligenes_faecalis_ZD02__.RAST.CDS.1951 or Alcaligenes_faecalis_ZD02__.RAST.CDS.276 or Alcaligenes_faecalis_ZD02__.RAST.CDS.1337 or Alcaligenes_faecalis_ZD02__.RAST.CDS.2087
   MetaNetX MNXR27604

115. fatty-acid--CoA ligase (ISO17), EC 6.2.1.3
   ATP + CoA + Fatty acid (Iso-C17:0) <-> AMP + fa11coa, Iso-C17:0 CoA Isoheptadecanoyl-CoA + Diphosphate  (cytosol)
   Genes: Alcaligenes_faecalis_ZD02__.RAST.CDS.2087 or Alcaligenes_faecalis_ZD02__.RAST.CDS.276 or Alcaligenes_faecalis_ZD02__.RAST.CDS.1951 or Alcaligenes_faecalis_ZD02__.RAST.CDS.2234 or Alcaligenes_faecalis_ZD02__.RAST.CDS.1337 or Alcaligenes_faecalis_ZD02__.RAST.CDS.1116 or Alcaligenes_faecalis_ZD02__.RAST.CDS.1927 or Alcaligenes_faecalis_ZD02__.RAST.CDS.2124
   MetaNetX MNXR27606

116. 3-hydroxyacyl-CoA dehydrogenase (acetoacetyl-CoA), EC 1.1.1.35
   Acetoacetyl-CoA + H+ + NADH <-> (S)-3-hydroxybutanoyl-CoA(4-) + NAD+  (cytosol)
   Genes: (Alcaligenes_faecalis_ZD02__.RAST.CDS.3368 or Alcaligenes_faecalis_ZD02__.RAST.CDS.2468 or Alcaligenes_faecalis_ZD02__.RAST.CDS.2238 or Alcaligenes_faecalis_ZD02__.RAST.CDS.1778) and unknown gene
   MetaNetX MNXR2899

117. 3-hydroxyacyl-CoA dehydrogenase (3-oxohexanoyl-CoA), EC 1.1.1.35
   3-Oxohexanoyl-CoA + H+ + NADH <-> (S)-3-Hydroxyhexanoyl-CoA + NAD+  (cytosol)
   Genes: unknown gene and (Alcaligenes_faecalis_ZD02__.RAST.CDS.3368 or Alcaligenes_faecalis_ZD02__.RAST.CDS.2468 or Alcaligenes_faecalis_ZD02__.RAST.CDS.2238 or Alcaligenes_faecalis_ZD02__.RAST.CDS.1778)
   MetaNetX MNXR2901

118. 3-hydroxyacyl-CoA dehydrogenase (3-oxooctanoyl-CoA), EC 1.1.1.35
   3-Oxooctanoyl-CoA + H+ + NADH <-> (S)-3-Hydroxyoctanoyl-CoA + NAD+  (cytosol)
   Genes: unknown gene and (Alcaligenes_faecalis_ZD02__.RAST.CDS.3368 or Alcaligenes_faecalis_ZD02__.RAST.CDS.2468 or Alcaligenes_faecalis_ZD02__.RAST.CDS.1778 or Alcaligenes_faecalis_ZD02__.RAST.CDS.2238)
   MetaNetX MNXR2902

119. 3-hydroxyacyl-CoA dehydratase (3-hydroxyoctanoyl-CoA), EC 4.2.1.17
   (S)-3-Hydroxyoctanoyl-CoA <-> H2O + trans-Oct-2-enoyl-CoA  (cytosol)
   Genes: Alcaligenes_faecalis_ZD02__.RAST.CDS.1516 or Alcaligenes_faecalis_ZD02__.RAST.CDS.2468 or Alcaligenes_faecalis_ZD02__.RAST.CDS.1888 or Alcaligenes_faecalis_ZD02__.RAST.CDS.1781 or Alcaligenes_faecalis_ZD02__.RAST.CDS.277 or Alcaligenes_faecalis_ZD02__.RAST.CDS.2596 or Alcaligenes_faecalis_ZD02__.RAST.CDS.2903 or Alcaligenes_faecalis_ZD02__.RAST.CDS.456 or Alcaligenes_faecalis_ZD02__.RAST.CDS.2898 or Alcaligenes_faecalis_ZD02__.RAST.CDS.1313 or Alcaligenes_faecalis_ZD02__.RAST.CDS.2238 or Alcaligenes_faecalis_ZD02__.RAST.CDS.2145 or Alcaligenes_faecalis_ZD02__.RAST.CDS.2120
   MetaNetX MNXR1867

120. 3-hydroxyacyl-CoA dehydrogenase (3-oxodecanoyl-CoA), EC 1.1.1.35
   3-Oxodecanoyl-CoA + H+ + NADH <-> (S)-3-Hydroxydecanoyl-CoA + NAD+  (cytosol)
   Genes: (Alcaligenes_faecalis_ZD02__.RAST.CDS.1778 or Alcaligenes_faecalis_ZD02__.RAST.CDS.2238 or Alcaligenes_faecalis_ZD02__.RAST.CDS.3368 or Alcaligenes_faecalis_ZD02__.RAST.CDS.2468) and unknown gene
   MetaNetX MNXR2903

121. 3-hydroxyacyl-CoA dehydratase (3-hydroxydecanoyl-CoA), EC 4.2.1.17
   (S)-3-Hydroxydecanoyl-CoA <-> trans-Dec-2-enoyl-CoA + H2O  (cytosol)
   Genes: Alcaligenes_faecalis_ZD02__.RAST.CDS.2120 or Alcaligenes_faecalis_ZD02__.RAST.CDS.2145 or Alcaligenes_faecalis_ZD02__.RAST.CDS.2238 or Alcaligenes_faecalis_ZD02__.RAST.CDS.1313 or Alcaligenes_faecalis_ZD02__.RAST.CDS.2903 or Alcaligenes_faecalis_ZD02__.RAST.CDS.2898 or Alcaligenes_faecalis_ZD02__.RAST.CDS.456 or Alcaligenes_faecalis_ZD02__.RAST.CDS.2596 or Alcaligenes_faecalis_ZD02__.RAST.CDS.277 or Alcaligenes_faecalis_ZD02__.RAST.CDS.1781 or Alcaligenes_faecalis_ZD02__.RAST.CDS.2468 or Alcaligenes_faecalis_ZD02__.RAST.CDS.1516 or Alcaligenes_faecalis_ZD02__.RAST.CDS.1888
   MetaNetX MNXR1868

122. 3-hydroxyacyl-CoA dehydrogenase (3-oxododecanoyl-CoA), EC 1.1.1.35
   3-Oxododecanoyl-CoA + H+ + NADH <-> (S)-3-Hydroxydodecanoyl-CoA + NAD+  (cytosol)
   Genes: (Alcaligenes_faecalis_ZD02__.RAST.CDS.2238 or Alcaligenes_faecalis_ZD02__.RAST.CDS.1778 or Alcaligenes_faecalis_ZD02__.RAST.CDS.3368 or Alcaligenes_faecalis_ZD02__.RAST.CDS.2468) and unknown gene
   MetaNetX MNXR2904

123. 3-hydroxyacyl-CoA dehydratase (3-hydroxydodecanoyl-CoA), EC 4.2.1.17
   (S)-3-Hydroxydodecanoyl-CoA <-> trans-Dodec-2-enoyl-CoA + H2O  (cytosol)
   Genes: Alcaligenes_faecalis_ZD02__.RAST.CDS.2120 or Alcaligenes_faecalis_ZD02__.RAST.CDS.2238 or Alcaligenes_faecalis_ZD02__.RAST.CDS.2145 or Alcaligenes_faecalis_ZD02__.RAST.CDS.1313 or Alcaligenes_faecalis_ZD02__.RAST.CDS.2903 or Alcaligenes_faecalis_ZD02__.RAST.CDS.2898 or Alcaligenes_faecalis_ZD02__.RAST.CDS.456 or Alcaligenes_faecalis_ZD02__.RAST.CDS.2596 or Alcaligenes_faecalis_ZD02__.RAST.CDS.277 or Alcaligenes_faecalis_ZD02__.RAST.CDS.1781 or Alcaligenes_faecalis_ZD02__.RAST.CDS.1516 or Alcaligenes_faecalis_ZD02__.RAST.CDS.2468 or Alcaligenes_faecalis_ZD02__.RAST.CDS.1888
   MetaNetX MNXR1869

124. 3-hydroxyacyl-CoA dehydrogenase (3-oxotetradecanoyl-CoA), EC 1.1.1.35
   3-Oxotetradecanoyl-CoA + H+ + NADH <-> (S)-3-Hydroxytetradecanoyl-CoA + NAD+  (cytosol)
   Genes: unknown gene and (Alcaligenes_faecalis_ZD02__.RAST.CDS.2238 or Alcaligenes_faecalis_ZD02__.RAST.CDS.1778 or Alcaligenes_faecalis_ZD02__.RAST.CDS.2468 or Alcaligenes_faecalis_ZD02__.RAST.CDS.3368)
   MetaNetX MNXR2905

125. 3-hydroxyacyl-CoA dehydratase (3-hydroxytetradecanoyl-CoA), EC 4.2.1.17
   (S)-3-Hydroxytetradecanoyl-CoA <-> H2O + trans-Tetradec-2-enoyl-CoA  (cytosol)
   Genes: Alcaligenes_faecalis_ZD02__.RAST.CDS.1516 or Alcaligenes_faecalis_ZD02__.RAST.CDS.2468 or Alcaligenes_faecalis_ZD02__.RAST.CDS.1888 or Alcaligenes_faecalis_ZD02__.RAST.CDS.1781 or Alcaligenes_faecalis_ZD02__.RAST.CDS.277 or Alcaligenes_faecalis_ZD02__.RAST.CDS.2596 or Alcaligenes_faecalis_ZD02__.RAST.CDS.2903 or Alcaligenes_faecalis_ZD02__.RAST.CDS.1313 or Alcaligenes_faecalis_ZD02__.RAST.CDS.2898 or Alcaligenes_faecalis_ZD02__.RAST.CDS.456 or Alcaligenes_faecalis_ZD02__.RAST.CDS.2238 or Alcaligenes_faecalis_ZD02__.RAST.CDS.2145 or Alcaligenes_faecalis_ZD02__.RAST.CDS.2120
   MetaNetX MNXR1870

126. 3-hydroxyacyl-CoA dehydrogenase (3-oxohexadecanoyl-CoA), EC 1.1.1.35
   3-oxopalmitoyl-CoA(4-) + H+ + NADH <-> (S)-3-Hydroxyhexadecanoyl-CoA + NAD+  (cytosol)
   Genes: (Alcaligenes_faecalis_ZD02__.RAST.CDS.2238 or Alcaligenes_faecalis_ZD02__.RAST.CDS.1778 or Alcaligenes_faecalis_ZD02__.RAST.CDS.3368 or Alcaligenes_faecalis_ZD02__.RAST.CDS.2468) and unknown gene
   MetaNetX MNXR2906

127. 3-hydroxyacyl-CoA dehydratase (3-hydroxyhexadecanoyl-CoA), EC 4.2.1.17
   (S)-3-Hydroxyhexadecanoyl-CoA <-> H2O + trans-Hexadec-2-enoyl-CoA  (cytosol)
   Genes: Alcaligenes_faecalis_ZD02__.RAST.CDS.2903 or Alcaligenes_faecalis_ZD02__.RAST.CDS.2898 or Alcaligenes_faecalis_ZD02__.RAST.CDS.1313 or Alcaligenes_faecalis_ZD02__.RAST.CDS.456 or Alcaligenes_faecalis_ZD02__.RAST.CDS.2145 or Alcaligenes_faecalis_ZD02__.RAST.CDS.2238 or Alcaligenes_faecalis_ZD02__.RAST.CDS.2120 or Alcaligenes_faecalis_ZD02__.RAST.CDS.1516 or Alcaligenes_faecalis_ZD02__.RAST.CDS.2468 or Alcaligenes_faecalis_ZD02__.RAST.CDS.1888 or Alcaligenes_faecalis_ZD02__.RAST.CDS.1781 or Alcaligenes_faecalis_ZD02__.RAST.CDS.277 or Alcaligenes_faecalis_ZD02__.RAST.CDS.2596
   MetaNetX MNXR1871

128. 3-hydroxyadipyl-CoA dehydrogenase (NADH), EC 1.1.1.35
   (3S)-3-Hydroxyadipyl-CoA + NAD+ -> H+ + NADH + 3-Oxoadipyl-CoA  (cytosol)
   Genes: unknown gene and (Alcaligenes_faecalis_ZD02__.RAST.CDS.1778 or Alcaligenes_faecalis_ZD02__.RAST.CDS.2238 or Alcaligenes_faecalis_ZD02__.RAST.CDS.3368 or Alcaligenes_faecalis_ZD02__.RAST.CDS.2468)
   MetaNetX MNXR60328

Subsystem: Fatty acid synthesis